# A0A8I5ZXE5
Organism: Rattus norvegicus (translated from human by orthology)
Identifier: A0A8I5ZXE5

Regulation collected from pathway and interaction resources:
- A0A0G2JSI8 regulates transcription of A0A8I5ZXE5 [HTRIdb; PMID 20610535]
- Foxp3 regulates transcription of A0A8I5ZXE5 [HTRIdb; PMID 20554955]